One subsystem of ecHumanGEM_batch (ecModels, model), a genome-scale metabolic model of Homo sapiens: 418 reactions and 108 genes (part 1 of 2).

1. (arm)
   5-pp-inspP5 + H2O => pmet_HMR_7654  (nucleus)
   Genes: IP6K2 or PPIP5K2 or IP6K3 or PPIP5K1 or IP6K1

2. (No1)
   0.0092593 prot_Q9UHH9 [cytosol] + pmet_HMR_7654 [nucleus] => H+ [nucleus] + myo-inositol-hexakisphosphate [nucleus] + Pi [nucleus]
   Genes: IP6K2

3. (No2)
   7.3099e-06 prot_O43314 [cytosol] + pmet_HMR_7654 [nucleus] => H+ [nucleus] + myo-inositol-hexakisphosphate [nucleus] + Pi [nucleus]
   Genes: PPIP5K2

4. (No3)
   0.0092593 prot_Q96PC2 [cytosol] + pmet_HMR_7654 [nucleus] => H+ [nucleus] + myo-inositol-hexakisphosphate [nucleus] + Pi [nucleus]
   Genes: IP6K3

5. (No4)
   7.3099e-06 prot_Q6PFW1 [cytosol] + pmet_HMR_7654 [nucleus] => H+ [nucleus] + myo-inositol-hexakisphosphate [nucleus] + Pi [nucleus]
   Genes: PPIP5K1

6. (No5)
   0.0092593 prot_Q92551 [cytosol] + pmet_HMR_7654 [nucleus] => H+ [nucleus] + myo-inositol-hexakisphosphate [nucleus] + Pi [nucleus]
   Genes: IP6K1

7. (No1)
   1D-myo-inositol-1,3,4,6-tetrakisphosphate [nucleus] + ATP [nucleus] + 7.7809e-07 prot_Q8NFU5 [cytosol] => 1D-myo-inositol-1,3,4,5,6-pentakisphosphate [nucleus] + ADP [nucleus] + H+ [nucleus]
   Genes: IPMK

8. (arm)
   1D-myo-inositol-bisdiphosphate-tetrakisphosphate + 2 H2O => pmet_HMR_8836  (nucleus)
   Genes: IP6K2 or PPIP5K2 or IP6K3 or PPIP5K1 or IP6K1

9. (No1)
   0.0092593 prot_Q9UHH9 [cytosol] + pmet_HMR_8836 [nucleus] => 1D-myo-inositol-1,3,4,5,6-pentakisphosphate [nucleus] + H+ [nucleus] + Pi [nucleus] + PPi [nucleus]
   Genes: IP6K2

10. (No2)
   7.3099e-06 prot_O43314 [cytosol] + pmet_HMR_8836 [nucleus] => 1D-myo-inositol-1,3,4,5,6-pentakisphosphate [nucleus] + H+ [nucleus] + Pi [nucleus] + PPi [nucleus]
   Genes: PPIP5K2

11. (No3)
   0.0092593 prot_Q96PC2 [cytosol] + pmet_HMR_8836 [nucleus] => 1D-myo-inositol-1,3,4,5,6-pentakisphosphate [nucleus] + H+ [nucleus] + Pi [nucleus] + PPi [nucleus]
   Genes: IP6K3

12. (No4)
   7.3099e-06 prot_Q6PFW1 [cytosol] + pmet_HMR_8836 [nucleus] => 1D-myo-inositol-1,3,4,5,6-pentakisphosphate [nucleus] + H+ [nucleus] + Pi [nucleus] + PPi [nucleus]
   Genes: PPIP5K1

13. (No5)
   0.0092593 prot_Q92551 [cytosol] + pmet_HMR_8836 [nucleus] => 1D-myo-inositol-1,3,4,5,6-pentakisphosphate [nucleus] + H+ [nucleus] + Pi [nucleus] + PPi [nucleus]
   Genes: IP6K1

14. Phosphatidylinositol 4-Phosphate 3-Kinase, Endoplasmic Reticulum (No1)
   ATP [endoplasmic reticulum] + 1-phosphatidyl-1D-myo-inositol-4-phosphate [endoplasmic reticulum] + 7.7809e-07 prot_O00750 [cytosol] => ADP [endoplasmic reticulum] + H+ [endoplasmic reticulum] + 1-phosphatidyl-1D-myo-inositol-3,4-bisphosphate [endoplasmic reticulum]
   Genes: PIK3C2B

15. HMR_8801
   1D-myo-inositol-1,3,4-trisphosphate + H2O => inositol-1,3-bisphosphate + Pi  (cytosol)

16. (No1)
   H2O + inositol-1,3-bisphosphate + 2.8607e-07 prot_Q13496 => inositol-1-phosphate + Pi  (cytosol)
   Genes: MTM1

17. (No1)
   inositol-1-phosphate + 1.9026e-08 prot_Q9NPH2 => glucose-6-phosphate  (cytosol)
   Genes: ISYNA1

18. (No1)
   glucose-6-phosphate + 1.9026e-08 prot_Q9NPH2 => 1D-myo-inositol-3-phosphate  (cytosol)
   Genes: ISYNA1

19. (arm)
   1D-myo-inositol-3-phosphate + H2O => pmet_HMR_6571  (cytosol)
   Genes: BPNT2 or IMPA1 or IMPA2

20. (No1)
   0.0005787 prot_Q9NX62 + pmet_HMR_6571 => inositol + Pi  (cytosol)
   Genes: BPNT2

21. (No1)
   inositol + O2 + 3.8473e-05 prot_Q9UGB7 => glucuronate + H+ + H2O  (cytosol)
   Genes: MIOX

22. (No2)
   0.0005787 prot_P29218 + pmet_HMR_6571 => inositol + Pi  (cytosol)
   Genes: IMPA1

23. (No3)
   0.0005787 prot_O14732 + pmet_HMR_6571 => inositol + Pi  (cytosol)
   Genes: IMPA2

24. (arm)
   H2O + inositol-1-phosphate => pmet_HMR_6540  (cytosol)
   Genes: BPNT2 or IMPA1 or IMPA2

25. (No1)
   0.0005787 prot_Q9NX62 + pmet_HMR_6540 => inositol + Pi  (cytosol)
   Genes: BPNT2

26. (No2)
   pmet_HMR_6540 + 0.0005787 prot_P29218 => inositol + Pi  (cytosol)
   Genes: IMPA1

27. (No3)
   pmet_HMR_6540 + 0.0005787 prot_O14732 => inositol + Pi  (cytosol)
   Genes: IMPA2

28. HMR_8806
   1D-myo-inositol-1,4-bisphosphate + H2O => inositol-1-phosphate + Pi  (cytosol)

29. HMR_8820
   1-phosphatidyl-1D-myo-inositol-4-phosphate + H2O => PI pool + Pi  (nucleus)

30. (No1)
   ATP [nucleus] + PI pool [nucleus] + 7.7809e-07 prot_Q8NEB9 [cytosol] => 1-phosphatidyl-1D-myo-inositol-3-phosphate [nucleus] + ADP [nucleus] + H+ [nucleus]
   Genes: PIK3C3

31. (No1)
   1-phosphatidyl-1D-myo-inositol-3-phosphate [nucleus] + H2O [nucleus] + 2.8607e-07 prot_Q13496 [cytosol] => PI pool [nucleus] + Pi [nucleus]
   Genes: MTM1

32. (arm)
   ATP + PI pool => pmet_HMR_8830  (nucleus)
   Genes: PI4K2B or PI4KB or PI4K2A or PI4KA

33. (No1)
   7.7809e-07 prot_Q8TCG2 [cytosol] + pmet_HMR_8830 [nucleus] => 1-phosphatidyl-1D-myo-inositol-4-phosphate [nucleus] + ADP [nucleus] + H+ [nucleus]
   Genes: PI4K2B

34. (arm)
   1-phosphatidyl-1D-myo-inositol-4-phosphate + ATP => pmet_HMR_8819  (nucleus)
   Genes: (PIK3C2A and PIK3C2B) or PIK3C2G

35. (No1)
   7.7809e-07 prot_O00443 [cytosol] + 7.7809e-07 prot_O00750 [cytosol] + pmet_HMR_8819 [nucleus] => 1-phosphatidyl-1D-myo-inositol-3,4-bisphosphate [nucleus] + ADP [nucleus] + H+ [nucleus]
   Genes: PIK3C2A and PIK3C2B

36. (No1)
   1-phosphatidyl-1D-myo-inositol-3,4-bisphosphate [nucleus] + H2O [nucleus] + 2.8607e-07 prot_Q13496 [cytosol] => 1-phosphatidyl-1D-myo-inositol-4-phosphate [nucleus] + Pi [nucleus]
   Genes: MTM1

37. (arm)
   1-phosphatidyl-1D-myo-inositol-4-phosphate + ATP => pmet_HMR_8821  (nucleus)
   Genes: PIP5K1B or PIP5K1A or PIP5KL1 or PIP5K1C

38. (No1)
   7.7809e-07 prot_O14986 [cytosol] + pmet_HMR_8821 [nucleus] => ADP [nucleus] + H+ [nucleus] + phosphatidylinositol-4,5-bisphosphate [nucleus]
   Genes: PIP5K1B

39. (arm)
   ATP + phosphatidylinositol-4,5-bisphosphate => pmet_HMR_8816  (nucleus)
   Genes: PIK3CB or PIK3CG or PIK3CA or PIK3CD

40. (No1)
   7.7809e-07 prot_P42338 [cytosol] + pmet_HMR_8816 [nucleus] => ADP [nucleus] + H+ [nucleus] + phosphatidylinositol-3,4,5-trisphosphate [nucleus]
   Genes: PIK3CB

41. (No1)
   H2O [nucleus] + phosphatidylinositol-3,4,5-trisphosphate [nucleus] + 2.8607e-07 prot_P60484 [cytosol] => phosphatidylinositol-4,5-bisphosphate [nucleus] + Pi [nucleus]
   Genes: PTEN

42. (arm)
   H2O + phosphatidylinositol-4,5-bisphosphate => pmet_HMR_8817  (nucleus)
   Genes: SYNJ2 or OCRL or INPP5E or SYNJ1 or INPP5B

43. (No1)
   2.8607e-07 prot_O15056 [cytosol] + pmet_HMR_8817 [nucleus] => 1-phosphatidyl-1D-myo-inositol-4-phosphate [nucleus] + Pi [nucleus]
   Genes: SYNJ2

44. (No1)
   1-phosphatidyl-1D-myo-inositol-4-phosphate [nucleus] + H2O [nucleus] + 6.3131e-08 prot_Q9NQ66 [cytosol] => 1D-myo-inositol-1,4-bisphosphate [nucleus] + H+ [nucleus] + 1,2-diacylglycerol-LD-PI pool [nucleus]
   Genes: ENSG00000182621

45. (No2)
   2.8607e-07 prot_Q01968 [cytosol] + pmet_HMR_8817 [nucleus] => 1-phosphatidyl-1D-myo-inositol-4-phosphate [nucleus] + Pi [nucleus]
   Genes: OCRL

46. (No3)
   2.8607e-07 prot_Q9NRR6 [cytosol] + pmet_HMR_8817 [nucleus] => 1-phosphatidyl-1D-myo-inositol-4-phosphate [nucleus] + Pi [nucleus]
   Genes: INPP5E

47. (No4)
   2.8607e-07 prot_O43426 [cytosol] + pmet_HMR_8817 [nucleus] => 1-phosphatidyl-1D-myo-inositol-4-phosphate [nucleus] + Pi [nucleus]
   Genes: SYNJ1

48. (No5)
   2.8607e-07 prot_P32019 [cytosol] + pmet_HMR_8817 [nucleus] => 1-phosphatidyl-1D-myo-inositol-4-phosphate [nucleus] + Pi [nucleus]
   Genes: INPP5B

49. (arm)
   H2O + phosphatidylinositol-4,5-bisphosphate => pmet_HMR_8818  (nucleus)
   Genes: PLCB4 or PLCD4 or PLCG1 or PLCB2 or PLCE1 or PLCZ1 or PLCB3 or PLCD3 or ENSG00000182621 or PLCD1 or ENSG00000197943

50. (No1)
   6.3131e-08 prot_Q15147 [cytosol] + pmet_HMR_8818 [nucleus] => D-myo-inositol-1,4,5-trisphosphate [nucleus] + H+ [nucleus] + 1,2-diacylglycerol-LD-PI pool [nucleus]
   Genes: PLCB4

51. (No1)
   ATP [nucleus] + D-myo-inositol-1,4,5-trisphosphate [nucleus] + 7.7809e-07 prot_Q8NFU5 [cytosol] => 1D-myo-inositol-1,4,5,6-tetrakisphosphate [nucleus] + ADP [nucleus] + H+ [nucleus]
   Genes: IPMK

52. (No1)
   1D-myo-inositol-1,4,5,6-tetrakisphosphate [nucleus] + ATP [nucleus] + 7.7809e-07 prot_Q8NFU5 [cytosol] => 1D-myo-inositol-1,3,4,5,6-pentakisphosphate [nucleus] + ADP [nucleus] + H+ [nucleus]
   Genes: IPMK

53. (No1)
   ATP [nucleus] + D-myo-inositol-1,4,5-trisphosphate [nucleus] + 7.7809e-07 prot_Q8NFU5 [cytosol] => 1D-myo-inositol-1,3,4,5-tetrakisphosphate [nucleus] + ADP [nucleus] + H+ [nucleus]
   Genes: IPMK

54. (No1)
   1D-myo-inositol-1,3,4,5-tetrakisphosphate [nucleus] + ATP [nucleus] + 7.7809e-07 prot_Q8NFU5 [cytosol] => 1D-myo-inositol-1,3,4,5,6-pentakisphosphate [nucleus] + ADP [nucleus] + H+ [nucleus]
   Genes: IPMK

55. (No2)
   6.3131e-08 prot_Q9BRC7 [cytosol] + pmet_HMR_8818 [nucleus] => D-myo-inositol-1,4,5-trisphosphate [nucleus] + H+ [nucleus] + 1,2-diacylglycerol-LD-PI pool [nucleus]
   Genes: PLCD4

56. (No3)
   6.3131e-08 prot_P19174 [cytosol] + pmet_HMR_8818 [nucleus] => D-myo-inositol-1,4,5-trisphosphate [nucleus] + H+ [nucleus] + 1,2-diacylglycerol-LD-PI pool [nucleus]
   Genes: PLCG1

57. (No4)
   6.3131e-08 prot_Q00722 [cytosol] + pmet_HMR_8818 [nucleus] => D-myo-inositol-1,4,5-trisphosphate [nucleus] + H+ [nucleus] + 1,2-diacylglycerol-LD-PI pool [nucleus]
   Genes: PLCB2

58. (No5)
   6.3131e-08 prot_Q9P212 [cytosol] + pmet_HMR_8818 [nucleus] => D-myo-inositol-1,4,5-trisphosphate [nucleus] + H+ [nucleus] + 1,2-diacylglycerol-LD-PI pool [nucleus]
   Genes: PLCE1

59. (No6)
   6.3131e-08 prot_Q86YW0 [cytosol] + pmet_HMR_8818 [nucleus] => D-myo-inositol-1,4,5-trisphosphate [nucleus] + H+ [nucleus] + 1,2-diacylglycerol-LD-PI pool [nucleus]
   Genes: PLCZ1

60. (No7)
   6.3131e-08 prot_Q01970 [cytosol] + pmet_HMR_8818 [nucleus] => D-myo-inositol-1,4,5-trisphosphate [nucleus] + H+ [nucleus] + 1,2-diacylglycerol-LD-PI pool [nucleus]
   Genes: PLCB3

61. (No8)
   6.3131e-08 prot_Q8N3E9 [cytosol] + pmet_HMR_8818 [nucleus] => D-myo-inositol-1,4,5-trisphosphate [nucleus] + H+ [nucleus] + 1,2-diacylglycerol-LD-PI pool [nucleus]
   Genes: PLCD3

62. (No9)
   6.3131e-08 prot_Q9NQ66 [cytosol] + pmet_HMR_8818 [nucleus] => D-myo-inositol-1,4,5-trisphosphate [nucleus] + H+ [nucleus] + 1,2-diacylglycerol-LD-PI pool [nucleus]
   Genes: ENSG00000182621

63. (No10)
   6.3131e-08 prot_P51178 [cytosol] + pmet_HMR_8818 [nucleus] => D-myo-inositol-1,4,5-trisphosphate [nucleus] + H+ [nucleus] + 1,2-diacylglycerol-LD-PI pool [nucleus]
   Genes: PLCD1

64. (No11)
   6.3131e-08 prot_P16885 [cytosol] + pmet_HMR_8818 [nucleus] => D-myo-inositol-1,4,5-trisphosphate [nucleus] + H+ [nucleus] + 1,2-diacylglycerol-LD-PI pool [nucleus]
   Genes: ENSG00000197943

65. (arm)
   H2O + phosphatidylinositol-3,4,5-trisphosphate => pmet_HMR_8808  (nucleus)
   Genes: INPPL1 or INPP5D

66. (No1)
   2.8607e-07 prot_O15357 [cytosol] + pmet_HMR_8808 [nucleus] => 1-phosphatidyl-1D-myo-inositol-3,4-bisphosphate [nucleus] + Pi [nucleus]
   Genes: INPPL1

67. (arm)
   1-phosphatidyl-1D-myo-inositol-3,4-bisphosphate + H2O => pmet_HMR_8810  (nucleus)
   Genes: INPP4A or INPP4B

68. (No1)
   2.8607e-07 prot_Q96PE3 [cytosol] + pmet_HMR_8810 [nucleus] => 1-phosphatidyl-1D-myo-inositol-3-phosphate [nucleus] + Pi [nucleus]
   Genes: INPP4A

69. (arm)
   1-phosphatidyl-1D-myo-inositol-3-phosphate + ATP => pmet_HMR_8814  (nucleus)
   Genes: PIP5K1B or PIP5K1A or PIP5KL1 or PIP5K1C

70. (No1)
   7.7809e-07 prot_O14986 [cytosol] + pmet_HMR_8814 [nucleus] => 1-phosphatidyl-1D-myo-inositol-3,4-bisphosphate [nucleus] + ADP [nucleus] + H+ [nucleus]
   Genes: PIP5K1B

71. (arm)
   1-phosphatidyl-1D-myo-inositol-3,4-bisphosphate + ATP => pmet_HMR_8811  (nucleus)
   Genes: PIP5K1B or PIP5K1A or PIP5KL1 or PIP5K1C

72. (No1)
   7.7809e-07 prot_O14986 [cytosol] + pmet_HMR_8811 [nucleus] => ADP [nucleus] + H+ [nucleus] + phosphatidylinositol-3,4,5-trisphosphate [nucleus]
   Genes: PIP5K1B

73. (No2)
   7.7809e-07 prot_Q99755 [cytosol] + pmet_HMR_8811 [nucleus] => ADP [nucleus] + H+ [nucleus] + phosphatidylinositol-3,4,5-trisphosphate [nucleus]
   Genes: PIP5K1A

74. (No3)
   7.7809e-07 prot_Q5T9C9 [cytosol] + pmet_HMR_8811 [nucleus] => ADP [nucleus] + H+ [nucleus] + phosphatidylinositol-3,4,5-trisphosphate [nucleus]
   Genes: PIP5KL1

75. (No4)
   7.7809e-07 prot_O60331 [cytosol] + pmet_HMR_8811 [nucleus] => ADP [nucleus] + H+ [nucleus] + phosphatidylinositol-3,4,5-trisphosphate [nucleus]
   Genes: PIP5K1C

76. (No2)
   7.7809e-07 prot_Q99755 [cytosol] + pmet_HMR_8814 [nucleus] => 1-phosphatidyl-1D-myo-inositol-3,4-bisphosphate [nucleus] + ADP [nucleus] + H+ [nucleus]
   Genes: PIP5K1A

77. (No3)
   7.7809e-07 prot_Q5T9C9 [cytosol] + pmet_HMR_8814 [nucleus] => 1-phosphatidyl-1D-myo-inositol-3,4-bisphosphate [nucleus] + ADP [nucleus] + H+ [nucleus]
   Genes: PIP5KL1

78. (No4)
   7.7809e-07 prot_O60331 [cytosol] + pmet_HMR_8814 [nucleus] => 1-phosphatidyl-1D-myo-inositol-3,4-bisphosphate [nucleus] + ADP [nucleus] + H+ [nucleus]
   Genes: PIP5K1C

79. (No2)
   2.8607e-07 prot_O15327 [cytosol] + pmet_HMR_8810 [nucleus] => 1-phosphatidyl-1D-myo-inositol-3-phosphate [nucleus] + Pi [nucleus]
   Genes: INPP4B

80. (No2)
   2.8607e-07 prot_Q92835 [cytosol] + pmet_HMR_8808 [nucleus] => 1-phosphatidyl-1D-myo-inositol-3,4-bisphosphate [nucleus] + Pi [nucleus]
   Genes: INPP5D

81. (No2)
   7.7809e-07 prot_P48736 [cytosol] + pmet_HMR_8816 [nucleus] => ADP [nucleus] + H+ [nucleus] + phosphatidylinositol-3,4,5-trisphosphate [nucleus]
   Genes: PIK3CG

82. (No3)
   7.7809e-07 prot_P42336 [cytosol] + pmet_HMR_8816 [nucleus] => ADP [nucleus] + H+ [nucleus] + phosphatidylinositol-3,4,5-trisphosphate [nucleus]
   Genes: PIK3CA

83. (No4)
   7.7809e-07 prot_O00329 [cytosol] + pmet_HMR_8816 [nucleus] => ADP [nucleus] + H+ [nucleus] + phosphatidylinositol-3,4,5-trisphosphate [nucleus]
   Genes: PIK3CD

84. (No2)
   7.7809e-07 prot_Q99755 [cytosol] + pmet_HMR_8821 [nucleus] => ADP [nucleus] + H+ [nucleus] + phosphatidylinositol-4,5-bisphosphate [nucleus]
   Genes: PIP5K1A

85. (No3)
   7.7809e-07 prot_Q5T9C9 [cytosol] + pmet_HMR_8821 [nucleus] => ADP [nucleus] + H+ [nucleus] + phosphatidylinositol-4,5-bisphosphate [nucleus]
   Genes: PIP5KL1

86. (No4)
   7.7809e-07 prot_O60331 [cytosol] + pmet_HMR_8821 [nucleus] => ADP [nucleus] + H+ [nucleus] + phosphatidylinositol-4,5-bisphosphate [nucleus]
   Genes: PIP5K1C

87. (No2)
   7.7809e-07 prot_O75747 [cytosol] + pmet_HMR_8819 [nucleus] => 1-phosphatidyl-1D-myo-inositol-3,4-bisphosphate [nucleus] + ADP [nucleus] + H+ [nucleus]
   Genes: PIK3C2G

88. (No2)
   7.7809e-07 prot_Q9UBF8 [cytosol] + pmet_HMR_8830 [nucleus] => 1-phosphatidyl-1D-myo-inositol-4-phosphate [nucleus] + ADP [nucleus] + H+ [nucleus]
   Genes: PI4KB

89. (No3)
   7.7809e-07 prot_Q9BTU6 [cytosol] + pmet_HMR_8830 [nucleus] => 1-phosphatidyl-1D-myo-inositol-4-phosphate [nucleus] + ADP [nucleus] + H+ [nucleus]
   Genes: PI4K2A

90. (No4)
   7.7809e-07 prot_P42356 [cytosol] + pmet_HMR_8830 [nucleus] => 1-phosphatidyl-1D-myo-inositol-4-phosphate [nucleus] + ADP [nucleus] + H+ [nucleus]
   Genes: PI4KA

91. (arm)
   ATP + PI pool => pmet_HMR_8831  (nucleus)
   Genes: PIP5K1B or PIP5K1A or PIP5KL1 or PIP5K1C

92. (No1)
   7.7809e-07 prot_O14986 [cytosol] + pmet_HMR_8831 [nucleus] => 1-phosphatidyl-1D-myo-inositol-5-phosphate [nucleus] + ADP [nucleus] + H+ [nucleus]
   Genes: PIP5K1B

93. (arm)
   1-phosphatidyl-1D-myo-inositol-5-phosphate + ATP => pmet_HMR_8826  (nucleus)
   Genes: PIP4K2A or PIP4K2C or PIP4K2B

94. (No1)
   0.026455 prot_P48426 [cytosol] + pmet_HMR_8826 [nucleus] => ADP [nucleus] + H+ [nucleus] + phosphatidylinositol-4,5-bisphosphate [nucleus]
   Genes: PIP4K2A

95. (No2)
   0.026455 prot_Q8TBX8 [cytosol] + pmet_HMR_8826 [nucleus] => ADP [nucleus] + H+ [nucleus] + phosphatidylinositol-4,5-bisphosphate [nucleus]
   Genes: PIP4K2C

96. (No3)
   0.026455 prot_P78356 [cytosol] + pmet_HMR_8826 [nucleus] => ADP [nucleus] + H+ [nucleus] + phosphatidylinositol-4,5-bisphosphate [nucleus]
   Genes: PIP4K2B

97. (No2)
   7.7809e-07 prot_Q99755 [cytosol] + pmet_HMR_8831 [nucleus] => 1-phosphatidyl-1D-myo-inositol-5-phosphate [nucleus] + ADP [nucleus] + H+ [nucleus]
   Genes: PIP5K1A

98. (No3)
   7.7809e-07 prot_Q5T9C9 [cytosol] + pmet_HMR_8831 [nucleus] => 1-phosphatidyl-1D-myo-inositol-5-phosphate [nucleus] + ADP [nucleus] + H+ [nucleus]
   Genes: PIP5KL1

99. (No4)
   7.7809e-07 prot_O60331 [cytosol] + pmet_HMR_8831 [nucleus] => 1-phosphatidyl-1D-myo-inositol-5-phosphate [nucleus] + ADP [nucleus] + H+ [nucleus]
   Genes: PIP5K1C

100. (No1)
   H2O [nucleus] + PI pool [nucleus] + 6.3131e-08 prot_Q9NQ66 [cytosol] => H+ [nucleus] + inositol-1-phosphate [nucleus] + 1,2-diacylglycerol-LD-PI pool [nucleus]
   Genes: ENSG00000182621

101. HMR_10068
   1D-myo-inositol-1,4,5,6-tetrakisphosphate + H2O => D-myo-inositol-1,4,5-trisphosphate + Pi  (cytosol)

102. (arm)
   D-myo-inositol-1,4,5-trisphosphate + H2O => pmet_HMR_6560  (cytosol)
   Genes: INPP5A or INPP5K or INPP5J

103. (No1)
   pmet_HMR_6560 + 8.1699e-07 prot_Q14642 => 1D-myo-inositol-1,4-bisphosphate + Pi  (cytosol)
   Genes: INPP5A

104. (No1)
   1D-myo-inositol-1,4-bisphosphate + H2O + 2.8607e-07 prot_P49441 => 1D-myo-inositol-4-phosphate + Pi  (cytosol)
   Genes: INPP1

105. (arm)
   1D-myo-inositol-4-phosphate + H2O => pmet_HMR_6562  (cytosol)
   Genes: BPNT2 or IMPA1 or IMPA2

106. (No1)
   0.0005787 prot_Q9NX62 + pmet_HMR_6562 => inositol + Pi  (cytosol)
   Genes: BPNT2

107. (No2)
   0.0005787 prot_P29218 + pmet_HMR_6562 => inositol + Pi  (cytosol)
   Genes: IMPA1

108. (No3)
   0.0005787 prot_O14732 + pmet_HMR_6562 => inositol + Pi  (cytosol)
   Genes: IMPA2

109. (No2)
   pmet_HMR_6560 + 8.1699e-07 prot_Q9BT40 => 1D-myo-inositol-1,4-bisphosphate + Pi  (cytosol)
   Genes: INPP5K

110. (No3)
   pmet_HMR_6560 + 8.1699e-07 prot_Q15735 => 1D-myo-inositol-1,4-bisphosphate + Pi  (cytosol)
   Genes: INPP5J

111. (arm)
   ATP + D-myo-inositol-1,4,5-trisphosphate => pmet_HMR_6563  (cytosol)
   Genes: ITPKC or ITPKA or ITPKB

112. (No1)
   pmet_HMR_6563 + 7.7809e-07 prot_Q96DU7 => 1D-myo-inositol-1,3,4,5-tetrakisphosphate + ADP + H+  (cytosol)
   Genes: ITPKC

113. (No1)
   1D-myo-inositol-1,3,4,5-tetrakisphosphate + H2O + 2.8607e-07 prot_Q9UNW1 => D-myo-inositol-1,4,5-trisphosphate + Pi  (cytosol)
   Genes: MINPP1

114. (No1)
   ATP + D-myo-inositol-1,4,5-trisphosphate + 7.7809e-07 prot_Q8NFU5 => 1D-myo-inositol-1,4,5,6-tetrakisphosphate + ADP + H+  (cytosol)
   Genes: IPMK

115. (No1)
   1D-myo-inositol-1,4,5,6-tetrakisphosphate + ATP + 7.7809e-07 prot_Q8NFU5 => 1D-myo-inositol-1,3,4,5,6-pentakisphosphate + ADP + H+  (cytosol)
   Genes: IPMK

116. (No1)
   1D-myo-inositol-1,3,4,5,6-pentakisphosphate + ADP + H+ + 2.3501e-07 prot_Q13572 => 1D-myo-inositol-3,4,5,6-tetrakisphosphate + ATP  (cytosol)
   Genes: ITPK1

117. (reversible) (No1)
   1D-myo-inositol-3,4,5,6-tetrakisphosphate + ATP + 1.3889e-05 prot_Q13572 => 1D-myo-inositol-1,3,4,5,6-pentakisphosphate + ADP + H+  (cytosol)
   Genes: ITPK1

118. (No1)
   1D-myo-inositol-1,3,4,5,6-pentakisphosphate + ATP + 7.7809e-07 prot_Q9H8X2 => ADP + H+ + myo-inositol-hexakisphosphate  (cytosol)
   Genes: IPPK

119. (arm)
   ATP + myo-inositol-hexakisphosphate => pmet_HMR_7652  (cytosol)
   Genes: IP6K2 or PPIP5K2 or IP6K3 or PPIP5K1 or IP6K1

120. (No1)
   pmet_HMR_7652 + 0.0092593 prot_Q9UHH9 => 5-pp-inspP5 + ADP  (cytosol)
   Genes: IP6K2

121. (arm)
   5-pp-inspP5 + H2O => pmet_HMR_7655  (cytosol)
   Genes: NUDT10 or NUDT4 or NUDT11 or NUDT3

122. (No1)
   pmet_HMR_7655 + 0.00034722 prot_Q8NFP7 => H+ + myo-inositol-hexakisphosphate + Pi  (cytosol)
   Genes: NUDT10

123. (No2)
   pmet_HMR_7655 + 1.1574e-06 prot_Q9NZJ9 => H+ + myo-inositol-hexakisphosphate + Pi  (cytosol)
   Genes: NUDT4

124. (No3)
   pmet_HMR_7655 + 0.00034722 prot_Q96G61 => H+ + myo-inositol-hexakisphosphate + Pi  (cytosol)
   Genes: NUDT11

125. (No4)
   pmet_HMR_7655 + 1.1574e-06 prot_O95989 => H+ + myo-inositol-hexakisphosphate + Pi  (cytosol)
   Genes: NUDT3

126. (arm)
   5-pp-inspP5 + ATP => pmet_HMR_7656  (cytosol)
   Genes: PPIP5K2 or PPIP5K1

127. (No1)
   7.3099e-06 prot_O43314 + pmet_HMR_7656 => 1D-myo-inositol-bisdiphosphate-tetrakisphosphate + ADP  (cytosol)
   Genes: PPIP5K2

128. (arm)
   1D-myo-inositol-bisdiphosphate-tetrakisphosphate + 2 H2O => pmet_HMR_8835  (cytosol)
   Genes: IP6K2 or PPIP5K2 or IP6K3 or PPIP5K1 or IP6K1

129. (No1)
   0.0092593 prot_Q9UHH9 + pmet_HMR_8835 => 1D-myo-inositol-1,3,4,5,6-pentakisphosphate + H+ + Pi + PPi  (cytosol)
   Genes: IP6K2

130. (No1)
   1D-myo-inositol-1,3,4,5,6-pentakisphosphate + H2O + 2.3501e-07 prot_Q8NFU5 => 1D-myo-inositol-1,4,5,6-tetrakisphosphate + Pi  (cytosol)
   Genes: IPMK

131. (No2)
   7.3099e-06 prot_O43314 + pmet_HMR_8835 => 1D-myo-inositol-1,3,4,5,6-pentakisphosphate + H+ + Pi + PPi  (cytosol)
   Genes: PPIP5K2

132. (No3)
   0.0092593 prot_Q96PC2 + pmet_HMR_8835 => 1D-myo-inositol-1,3,4,5,6-pentakisphosphate + H+ + Pi + PPi  (cytosol)
   Genes: IP6K3

133. (No4)
   7.3099e-06 prot_Q6PFW1 + pmet_HMR_8835 => 1D-myo-inositol-1,3,4,5,6-pentakisphosphate + H+ + Pi + PPi  (cytosol)
   Genes: PPIP5K1

134. (No5)
   0.0092593 prot_Q92551 + pmet_HMR_8835 => 1D-myo-inositol-1,3,4,5,6-pentakisphosphate + H+ + Pi + PPi  (cytosol)
   Genes: IP6K1

135. (No2)
   7.3099e-06 prot_Q6PFW1 + pmet_HMR_7656 => 1D-myo-inositol-bisdiphosphate-tetrakisphosphate + ADP  (cytosol)
   Genes: PPIP5K1

136. (No2)
   pmet_HMR_7652 + 7.3099e-06 prot_O43314 => 5-pp-inspP5 + ADP  (cytosol)
   Genes: PPIP5K2

137. (No3)
   pmet_HMR_7652 + 0.0092593 prot_Q96PC2 => 5-pp-inspP5 + ADP  (cytosol)
   Genes: IP6K3

138. (No4)
   pmet_HMR_7652 + 7.3099e-06 prot_Q6PFW1 => 5-pp-inspP5 + ADP  (cytosol)
   Genes: PPIP5K1

139. (No5)
   pmet_HMR_7652 + 0.0092593 prot_Q92551 => 5-pp-inspP5 + ADP  (cytosol)
   Genes: IP6K1

140. (arm)
   1D-myo-inositol-1,3,4,5-tetrakisphosphate + H2O => pmet_HMR_6565  (cytosol)
   Genes: INPP5A or INPP5K or INPP5D or INPP5J

141. (No1)
   8.1699e-07 prot_Q14642 + pmet_HMR_6565 => 1D-myo-inositol-1,3,4-trisphosphate + Pi  (cytosol)
   Genes: INPP5A

142. (No1)
   1D-myo-inositol-1,3,4-trisphosphate + ATP + 1.3889e-05 prot_Q13572 => 1D-myo-inositol-1,3,4,5-tetrakisphosphate + ADP + H+  (cytosol)
   Genes: ITPK1

143. (No1)
   1D-myo-inositol-1,3,4-trisphosphate + ATP + 1.3889e-05 prot_Q13572 => 1D-myo-inositol-1,3,4,6-tetrakisphosphate + ADP + H+  (cytosol)
   Genes: ITPK1

144. (No1)
   1D-myo-inositol-1,3,4,6-tetrakisphosphate + ATP + 7.7809e-07 prot_Q8NFU5 => 1D-myo-inositol-1,3,4,5,6-pentakisphosphate + ADP + H+  (cytosol)
   Genes: IPMK

145. (No1)
   1D-myo-inositol-1,3,4-trisphosphate + H2O + 2.8607e-07 prot_P49441 => 1D-myo-inositol-3,4-bisphosphate + Pi  (cytosol)
   Genes: INPP1

146. (arm)
   1D-myo-inositol-3,4-bisphosphate + H2O => pmet_HMR_6570  (cytosol)
   Genes: INPP4A or INPP4B

147. (No1)
   2.8607e-07 prot_Q96PE3 + pmet_HMR_6570 => 1D-myo-inositol-3-phosphate + Pi  (cytosol)
   Genes: INPP4A

148. (No2)
   2.8607e-07 prot_O15327 + pmet_HMR_6570 => 1D-myo-inositol-3-phosphate + Pi  (cytosol)
   Genes: INPP4B

149. (No2)
   8.1699e-07 prot_Q9BT40 + pmet_HMR_6565 => 1D-myo-inositol-1,3,4-trisphosphate + Pi  (cytosol)
   Genes: INPP5K

150. (No3)
   pmet_HMR_6565 + 2.8607e-07 prot_Q92835 => 1D-myo-inositol-1,3,4-trisphosphate + Pi  (cytosol)
   Genes: INPP5D

151. (No4)
   8.1699e-07 prot_Q15735 + pmet_HMR_6565 => 1D-myo-inositol-1,3,4-trisphosphate + Pi  (cytosol)
   Genes: INPP5J

152. (No2)
   pmet_HMR_6563 + 7.7809e-07 prot_P23677 => 1D-myo-inositol-1,3,4,5-tetrakisphosphate + ADP + H+  (cytosol)
   Genes: ITPKA

153. (No3)
   pmet_HMR_6563 + 7.7809e-07 prot_P27987 => 1D-myo-inositol-1,3,4,5-tetrakisphosphate + ADP + H+  (cytosol)
   Genes: ITPKB

154. (arm)
   H2O + PI pool => pmet_HMR_0663  (cytosol)
   Genes: PLCB4 or PLCH1 or PLCD4 or PLCL1 or PLCG1 or PLCB2 or PLCE1 or PLCZ1 or PLCH2 or PLCB3 or PLCL2 or PLCD3 or ENSG00000182621 or PLCD1 or ENSG00000197943 or PLCXD2

155. (No1)
   pmet_HMR_0663 + 6.3131e-08 prot_Q15147 => 1,2-diacylglycerol-LD-PI pool + H+ + inositol-1-phosphate  (cytosol)
   Genes: PLCB4

156. (No2)
   pmet_HMR_0663 + 6.3131e-08 prot_Q4KWH8 => 1,2-diacylglycerol-LD-PI pool + H+ + inositol-1-phosphate  (cytosol)
   Genes: PLCH1

157. (No3)
   pmet_HMR_0663 + 6.3131e-08 prot_Q9BRC7 => 1,2-diacylglycerol-LD-PI pool + H+ + inositol-1-phosphate  (cytosol)
   Genes: PLCD4

158. (No4)
   pmet_HMR_0663 + 6.3131e-08 prot_Q15111 => 1,2-diacylglycerol-LD-PI pool + H+ + inositol-1-phosphate  (cytosol)
   Genes: PLCL1

159. (No5)
   pmet_HMR_0663 + 6.3131e-08 prot_P19174 => 1,2-diacylglycerol-LD-PI pool + H+ + inositol-1-phosphate  (cytosol)
   Genes: PLCG1

160. (No6)
   pmet_HMR_0663 + 6.3131e-08 prot_Q00722 => 1,2-diacylglycerol-LD-PI pool + H+ + inositol-1-phosphate  (cytosol)
   Genes: PLCB2

161. (No7)
   pmet_HMR_0663 + 6.3131e-08 prot_Q9P212 => 1,2-diacylglycerol-LD-PI pool + H+ + inositol-1-phosphate  (cytosol)
   Genes: PLCE1

162. (No8)
   pmet_HMR_0663 + 6.3131e-08 prot_Q86YW0 => 1,2-diacylglycerol-LD-PI pool + H+ + inositol-1-phosphate  (cytosol)
   Genes: PLCZ1

163. (No9)
   pmet_HMR_0663 + 6.3131e-08 prot_O75038 => 1,2-diacylglycerol-LD-PI pool + H+ + inositol-1-phosphate  (cytosol)
   Genes: PLCH2

164. (No10)
   pmet_HMR_0663 + 6.3131e-08 prot_Q01970 => 1,2-diacylglycerol-LD-PI pool + H+ + inositol-1-phosphate  (cytosol)
   Genes: PLCB3

165. (No11)
   pmet_HMR_0663 + 6.3131e-08 prot_Q9UPR0 => 1,2-diacylglycerol-LD-PI pool + H+ + inositol-1-phosphate  (cytosol)
   Genes: PLCL2

166. (No12)
   pmet_HMR_0663 + 6.3131e-08 prot_Q8N3E9 => 1,2-diacylglycerol-LD-PI pool + H+ + inositol-1-phosphate  (cytosol)
   Genes: PLCD3

167. (No13)
   pmet_HMR_0663 + 6.3131e-08 prot_Q9NQ66 => 1,2-diacylglycerol-LD-PI pool + H+ + inositol-1-phosphate  (cytosol)
   Genes: ENSG00000182621

168. (No14)
   pmet_HMR_0663 + 6.3131e-08 prot_P51178 => 1,2-diacylglycerol-LD-PI pool + H+ + inositol-1-phosphate  (cytosol)
   Genes: PLCD1

169. (No15)
   pmet_HMR_0663 + 6.3131e-08 prot_P16885 => 1,2-diacylglycerol-LD-PI pool + H+ + inositol-1-phosphate  (cytosol)
   Genes: ENSG00000197943

170. (No16)
   pmet_HMR_0663 + 6.3131e-08 prot_Q0VAA5 => 1,2-diacylglycerol-LD-PI pool + H+ + inositol-1-phosphate  (cytosol)
   Genes: PLCXD2

171. (No1)
   ATP + PI pool + 7.7809e-07 prot_Q8NEB9 => 1-phosphatidyl-1D-myo-inositol-3-phosphate + ADP + H+  (cytosol)
   Genes: PIK3C3

172. (arm)
   1-phosphatidyl-1D-myo-inositol-3-phosphate + H2O => pmet_HMR_6543  (cytosol)
   Genes: MTMR12 or MTM1

173. (No1)
   pmet_HMR_6543 + 2.8607e-07 prot_Q9C0I1 => PI pool + Pi  (cytosol)
   Genes: MTMR12

174. (arm)
   ATP + PI pool => pmet_HMR_6546  (cytosol)
   Genes: PI4K2B or PI4KB or PI4K2A or PI4KA

175. (No1)
   pmet_HMR_6546 + 7.7809e-07 prot_Q8TCG2 => 1-phosphatidyl-1D-myo-inositol-4-phosphate + ADP + H+  (cytosol)
   Genes: PI4K2B

176. (arm)
   1-phosphatidyl-1D-myo-inositol-4-phosphate + H2O => pmet_HMR_6547  (cytosol)
   Genes: MTMR7 or PHPT1 or MTMR1 or MTMR2 or MTMR8 or TNS2 or NT5DC3 or FIG4 or PLPPR5 or NT5C or SGPP1 or CTDSPL2 or PTPRQ or MTMR6 or DUSP11 or PTPDC1 or PLPP7 or SGPP2 or MTMR14 or INPPL1 or PMPCA or INPP5F or NT5M or PLPP6 or SACM1L or MDP1

177. (No1)
   2.8607e-07 prot_Q9Y216 + pmet_HMR_6547 => PI pool + Pi  (cytosol)
   Genes: MTMR7

178. (arm)
   ATP + PI pool => pmet_HMR_6579  (cytosol)
   Genes: PIP5K1B or PIP5K1A or PIP5KL1 or PIP5K1C

179. (No1)
   7.7809e-07 prot_O14986 + pmet_HMR_6579 => 1-phosphatidyl-1D-myo-inositol-5-phosphate + ADP + H+  (cytosol)
   Genes: PIP5K1B

180. (arm)
   1-phosphatidyl-1D-myo-inositol-5-phosphate + ATP => pmet_HMR_6554  (cytosol)
   Genes: PIP4K2A or PIP4K2C or PIP4K2B

181. (No1)
   pmet_HMR_6554 + 0.026455 prot_P48426 => ADP + H+ + phosphatidylinositol-4,5-bisphosphate  (cytosol)
   Genes: PIP4K2A

182. (arm)
   H2O + phosphatidylinositol-4,5-bisphosphate => pmet_HMR_6552  (cytosol)
   Genes: SYNJ2 or OCRL or INPP5E or SYNJ1 or INPP5B

183. (No1)
   pmet_HMR_6552 + 2.8607e-07 prot_O15056 => 1-phosphatidyl-1D-myo-inositol-4-phosphate + Pi  (cytosol)
   Genes: SYNJ2

184. (arm)
   1-phosphatidyl-1D-myo-inositol-4-phosphate + ATP => pmet_HMR_6548  (cytosol)
   Genes: (PIK3C2A and PIK3C2B) or PIK3C2G or PIK3R5

185. (No1)
   pmet_HMR_6548 + 7.7809e-07 prot_O00443 + 7.7809e-07 prot_O00750 => 1-phosphatidyl-1D-myo-inositol-3,4-bisphosphate + ADP + H+  (cytosol)
   Genes: PIK3C2A and PIK3C2B

186. (arm)
   1-phosphatidyl-1D-myo-inositol-3,4-bisphosphate + H2O => pmet_HMR_6549  (cytosol)
   Genes: INPP4A or INPP4B

187. (No1)
   pmet_HMR_6549 + 2.8607e-07 prot_Q96PE3 => 1-phosphatidyl-1D-myo-inositol-3-phosphate + Pi  (cytosol)
   Genes: INPP4A

188. (No1)
   1-phosphatidyl-1D-myo-inositol-3-phosphate + ATP + 7.7809e-07 prot_Q9Y2I7 => 1-phosphatidyl-myo-inositol-3,5-bisphosphate + ADP + H+  (cytosol)
   Genes: PIKFYVE

189. (arm)
   1-phosphatidyl-myo-inositol-3,5-bisphosphate + H2O => pmet_HMR_6545  (cytosol)
   Genes: MTMR7 or PHPT1 or MTMR1 or MTMR2 or MTMR8 or TNS2 or NT5DC3 or FIG4 or PLPPR5 or NT5C or SGPP1 or CTDSPL2 or PTPRQ or MTMR6 or DUSP11 or PTPDC1 or PLPP7 or SGPP2 or MTMR14 or INPPL1 or PMPCA or INPP5F or ASB12 or NT5M or PLPP6 or SACM1L or MDP1

190. (No1)
   pmet_HMR_6545 + 2.8607e-07 prot_Q9Y216 => 1-phosphatidyl-1D-myo-inositol-3-phosphate + Pi  (cytosol)
   Genes: MTMR7

191. (arm)
   1-phosphatidyl-1D-myo-inositol-3-phosphate + ATP => pmet_HMR_8813  (cytosol)
   Genes: PIP5K1B or PIP5K1A or PIP5KL1 or PIP5K1C

192. (No1)
   7.7809e-07 prot_O14986 + pmet_HMR_8813 => 1-phosphatidyl-1D-myo-inositol-3,4-bisphosphate + ADP + H+  (cytosol)
   Genes: PIP5K1B

193. (arm)
   1-phosphatidyl-1D-myo-inositol-3,4-bisphosphate + H2O => pmet_HMR_6550  (cytosol)
   Genes: TPTE2 or PTEN

194. (No1)
   pmet_HMR_6550 + 2.8607e-07 prot_Q6XPS3 => 1-phosphatidyl-1D-myo-inositol-4-phosphate + Pi  (cytosol)
   Genes: TPTE2

195. (arm)
   1-phosphatidyl-1D-myo-inositol-4-phosphate + ATP => pmet_HMR_6551  (cytosol)
   Genes: PIP5K1B or PIP5K1A or PIP5KL1 or PIP5K1C

196. (No1)
   pmet_HMR_6551 + 7.7809e-07 prot_O14986 => ADP + H+ + phosphatidylinositol-4,5-bisphosphate  (cytosol)
   Genes: PIP5K1B

197. (arm)
   H2O + phosphatidylinositol-4,5-bisphosphate => pmet_HMR_6553  (cytosol)
   Genes: PIP4P2 or PIP4P1

198. (No1)
   pmet_HMR_6553 + 2.8607e-07 prot_Q8N4L2 => 1-phosphatidyl-1D-myo-inositol-5-phosphate + Pi  (cytosol)
   Genes: PIP4P2

199. (arm)
   1-phosphatidyl-1D-myo-inositol-5-phosphate + H2O => pmet_HMR_6583  (cytosol)
   Genes: TPTE2 or PTEN

200. (No1)
   2.8607e-07 prot_Q6XPS3 + pmet_HMR_6583 => PI pool + Pi  (cytosol)
   Genes: TPTE2

201. (No2)
   2.8607e-07 prot_P60484 + pmet_HMR_6583 => PI pool + Pi  (cytosol)
   Genes: PTEN

202. (No1)
   1-phosphatidyl-1D-myo-inositol-5-phosphate + ATP + 7.7809e-07 prot_Q8NEB9 => 1-phosphatidyl-myo-inositol-3,5-bisphosphate + ADP + H+  (cytosol)
   Genes: PIK3C3

203. (No1)
   1-phosphatidyl-1D-myo-inositol-5-phosphate + ATP + 7.7809e-07 prot_Q8NEB9 => ADP + H+ + phosphatidylinositol-3,5-bisphosphate  (cytosol)
   Genes: PIK3C3

204. (arm)
   H2O + phosphatidylinositol-3,5-bisphosphate => pmet_HMR_6591  (cytosol)
   Genes: MTMR7 or PHPT1 or MTMR1 or MTMR2 or MTMR8 or TNS2 or NT5DC3 or FIG4 or PLPPR5 or NT5C or SGPP1 or CTDSPL2 or PTPRQ or MTMR6 or DUSP11 or PTPDC1 or PLPP7 or SGPP2 or MTMR14 or INPPL1 or PMPCA or INPP5F or NT5M or PLPP6 or SACM1L or MDP1

Subsystem: Inositol phosphate metabolism